Organism: Digitaria exilis
Source: MapMan bin assignment (PLAZA 5.0)

Genes assigned to this bin (1):
- GATC

MapMan bin: Protein biosynthesis > aminoacyl-tRNA synthetase activities > glutamyl-tRNA-dependent amidotransferase complex > component GatC
Identifier: 17.2.8.3
Parent bin: Protein biosynthesis > aminoacyl-tRNA synthetase activities > glutamyl-tRNA-dependent amidotransferase complex
